MapMan bin: Protein modification > targeting peptide maturation > plastid > stromal processing peptidase (SPP)
Species: Gossypium hirsutum
Database: MapMan bin assignment (PLAZA 5.0)
Identifier: 18.11.3.5
Parent bin: Protein modification > targeting peptide maturation > plastid

Genes assigned to this bin (2):
- Gohir.A01G101300
- Gohir.D01G086200
